Lipoprotein biosynthesis (diacylglyceryl transfer) in Streptomyces xinghaiensis

Class: Protein modification. Proteins placed by automatic annotation (unreviewed entries).

Member: phosphatidylglycerol--prolipoprotein diacylglyceryl transferase (EC 2.5.1.145). Genes: lgt (SFRA_003380, A0A420VA56)
  L-cysteinyl-[prolipoprotein] + a 1,2-diacyl-sn-glycero-3-phospho-(1'-sn-glycerol) = an S-1,2-diacyl-sn-glyceryl-L-cysteinyl-[prolipoprotein] + sn-glycerol 1-phosphate + H(+) [RHEA:56712]
